Sec pathway in Tepidanaerobacter acetatoxydans Re1

Genome GCF_000213235.1 (Clostridia); 7 of 9 orthologous groups present.

- SecA, Preprotein translocase subunit SecA (COG0653): TEPRE1_RS04140 (WP_013777922.1, 836 aa)
- SecE, Preprotein translocase subunit SecE (COG0690): TEPRE1_RS10770 (WP_013779205.1, 68 aa)
- SecG, Protein translocase subunit SecG (COG1314): TEPRE1_RS09815 (WP_013779019.1, 75 aa)
- SecY, Preprotein translocase subunit SecY (COG0201): TEPRE1_RS01035 (WP_013777341.1, 417 aa)
- Srp, Signal recognition particle GTPase Srp/Ffh (COG0541): TEPRE1_RS05980 (WP_013778267.1, 445 aa)
- FtsY, Signal recognition particle GTPase FtsY (COG0552): TEPRE1_RS05970 (WP_013778265.1, 297 aa)
- YidC, Membrane protein insertase Oxa1/YidC/SpoIIIJ (COG0706): TEPRE1_RS13175 (WP_013779655.1, 209 aa)
Not found in this genome: SecB (COG1952), Oxa1 (COG1422)
